Cell Envelope Biosynthesis in Eubacterium coprostanoligenes ATCC 51222
Subsystem of EMBL GEMs Eubacterium coprostanoligenes ATCC 51222, a genome-scale metabolic model of Eubacterium coprostanoligenes ATCC 51222. It holds 56 reactions and 26 genes.
The model file names no subsystems; reactions are grouped by the subsystem or pathway that their identifiers have in BiGG, VMH, KEGG or MetaCyc, so a group may be only a fragment of its pathway.

1. Acyl-[acyl-carrier-protein] synthetase  (n-C18:0) (AACPS6), EC 6.2.1.20
   Acyl carrier protein + ATP + Octadecanoate (n-C18:0) -> AMP + Octadecanoyl-ACP (n-C18:0ACP) + Diphosphate  (cytosol)

2. Acyl-[acyl-carrier-protein] synthetase  (n-C12:0) (AACPS7), EC 6.2.1.
   Acyl carrier protein + ATP + Dodecanoate (n-C12:0) -> AMP + Dodecanoyl-ACP (n-C12:0ACP) + Diphosphate  (cytosol)

3. D-alanine-D-alanine ligase (reversible) (ALAALAr), EC 6.3.2.4
   2 D-Alanine + ATP <-> ADP + D-Alanyl-D-alanine + H+ + Phosphate  (cytosol)
   Genes: WP_078767740.1

4. UDP-N-acetylmuramoyl-L-alanyl-D-glutamyl-meso-2,6-diaminopimeloyl-D-alanyl-D-alanine synthetase (UGMDDS), EC 6.3.2.10
   D-Alanyl-D-alanine + ATP + UDP-N-acetylmuramoyl-L-alanyl-D-gamma-glutamyl-meso-2,6-diaminopimelate -> ADP + H+ + Phosphate + UDP-N-acetylmuramoyl-L-alanyl-D-glutamyl-meso-2,6-diaminopimeloyl-D-alanyl-D-alanine  (cytosol)
   Genes: WP_078767977.1

5. Phospho-N-acetylmuramoyl-pentapeptide-transferase (meso-2,6-diaminopimelate) (PAPPT3), EC 2.7.8.13
   Undecaprenyl phosphate + UDP-N-acetylmuramoyl-L-alanyl-D-glutamyl-meso-2,6-diaminopimeloyl-D-alanyl-D-alanine -> Undecaprenyl-diphospho-N-acetylmuramoyl-L-alanyl-D-glutamyl-meso-2,6-diaminopimeloyl-D-alanyl-D-alanine + UMP  (cytosol)
   Genes: WP_078767978.1

6. UDP-N-acetylglucosamine-N-acetylmuramyl-(pentapeptide)pyrophosphoryl-undecaprenol N-acetylglucosamine transferase (UAGPT3), EC 2.4.1.227
   UDP-N-acetyl-D-glucosamine + Undecaprenyl-diphospho-N-acetylmuramoyl-L-alanyl-D-glutamyl-meso-2,6-diaminopimeloyl-D-alanyl-D-alanine -> H+ + Undecaprenyl-diphospho-N-acetylmuramoyl-(N-acetylglucosamine)-L-ala-D-glu-meso-2,6-diaminopimeloyl-D-ala-D-ala + UDP  (cytosol)
   Genes: WP_078767980.1

7. Fatty-acid-CoA thioesterase (tetradecanoate) (FACOAE140), EC 3.1.2.2
   H2O + Tetradecanoyl-CoA (n-C14:0CoA) -> Coenzyme A + H+ + Tetradecanoate (n-C14:0)  (cytosol)

8. Acyl-[acyl-carrier-protein] synthetase (n-C14:0) (AACPS1), EC 6.2.1.20
   Acyl carrier protein + ATP + Tetradecanoate (n-C14:0) -> AMP + Myristoyl-ACP (n-C14:0ACP) + Diphosphate  (cytosol)

9. Fatty-acid-CoA thioesterase (hexadecanoate) (FACOAE160), EC 3.1.2.22
   H2O + Palmitoyl-CoA (n-C16:0CoA) -> Coenzyme A + H+ + Hexadecanoate (n-C16:0)  (cytosol)

10. Acyl-[acyl-carrier-protein] synthetase  (n-C16:0) (AACPS3), EC 6.2.1.20
   Acyl carrier protein + ATP + Hexadecanoate (n-C16:0) -> AMP + Palmitoyl-ACP (n-C16:0ACP) + Diphosphate  (cytosol)

11. Fatty-acid-CoA thioesterase (octadecenoate) (FACOAE181)
   H2O + Octadecenoyl-CoA (n-C18:1CoA) -> Coenzyme A + H+ + Octadecenoate (n-C18:1)  (cytosol)

12. Acyl-[acyl-carrier-protein] synthetase  (n-C18:1) (AACPS5)
   Acyl carrier protein + ATP + Octadecenoate (n-C18:1) -> AMP + Cis-octadec-11-enoyl-[acyl-carrier protein] (n-C18:1) + Diphosphate  (cytosol)

13. Fatty-acid-CoA ligase (tetradecenoate transport via vectoral Co-A coupling) (FACOAL141t2pp)
   ATP [cytosol] + Coenzyme A [cytosol] + H+ [periplasm] + Tetradecenoate (n-C14:1) [periplasm] -> AMP [cytosol] + H+ [cytosol] + Diphosphate [cytosol] + Tetradecenoyl-CoA (n-C14:1CoA) [cytosol]

14. Fatty-acid-CoA thioesterase (tetradecenoate) (FACOAE141)
   H2O + Tetradecenoyl-CoA (n-C14:1CoA) -> Coenzyme A + H+ + Tetradecenoate (n-C14:1)  (cytosol)

15. Acyl-[acyl-carrier-protein] synthetase  (n-C14:1) (AACPS2), EC 6.2.1.20
   Acyl carrier protein + ATP + Tetradecenoate (n-C14:1) -> AMP + Diphosphate + Cis-tetradec-7-enoyl-[acyl-carrier protein] (n-C14:1)  (cytosol)

16. Fatty-acid-CoA ligase (hexadecenoate transport via vectoral Co-A coupling) (FACOAL161t2pp)
   ATP [cytosol] + Coenzyme A [cytosol] + H+ [periplasm] + Hexadecenoate (n-C16:1) [periplasm] -> AMP [cytosol] + H+ [cytosol] + Hexadecenoyl-CoA (n-C16:1CoA) [cytosol] + Diphosphate [cytosol]

17. Fatty-acid-CoA thioesterase (hexadecenoate) (FACOAE161)
   H2O + Hexadecenoyl-CoA (n-C16:1CoA) -> Coenzyme A + H+ + Hexadecenoate (n-C16:1)  (cytosol)

18. Acyl-[acyl-carrier-protein] synthetase  (n-C16:1) (AACPS4)
   Acyl carrier protein + ATP + Hexadecenoate (n-C16:1) -> AMP + Cis-hexadec-9-enoyl-[acyl-carrier protein] (n-C16:1) + Diphosphate  (cytosol)

19. Glucosamine-1-phosphate N-acetyltransferase (G1PACT), EC 2.3.1.157
   Acetyl-CoA + D-Glucosamine 1-phosphate -> N-Acetyl-D-glucosamine 1-phosphate + Coenzyme A + H+  (cytosol)
   Genes: WP_078767549.1

20. UDP-N-acetylglucosamine diphosphorylase (UAGDP), EC 2.7.7.23
   N-Acetyl-D-glucosamine 1-phosphate + H+ + UTP -> Diphosphate + UDP-N-acetyl-D-glucosamine  (cytosol)
   Genes: WP_078767549.1

21. UDP-N-acetylglucosamine 1-carboxyvinyltransferase (UAGCVT), EC 2.5.1.7
   Phosphoenolpyruvate + UDP-N-acetyl-D-glucosamine -> Phosphate + UDP-N-acetyl-3-O-(1-carboxyvinyl)-D-glucosamine  (cytosol)
   Genes: WP_078767944.1 or WP_078767981.1

22. UDP-N-acetylenolpyruvoylglucosamine reductase (UAPGR), EC 1.3.1.98
   H+ + Nicotinamide adenine dinucleotide phosphate - reduced + UDP-N-acetyl-3-O-(1-carboxyvinyl)-D-glucosamine -> Nicotinamide adenine dinucleotide phosphate + UDP-N-acetylmuramate  (cytosol)
   Genes: WP_078767955.1

23. UDP-N-acetylmuramoyl-L-alanine synthetase (UAMAS), EC 6.3.2.8
   L-Alanine + ATP + UDP-N-acetylmuramate -> ADP + H+ + Phosphate + UDP-N-acetylmuramoyl-L-alanine  (cytosol)
   Genes: WP_078768986.1

24. UDP-N-acetylmuramoyl-L-alanyl-D-glutamate synthetase (UAMAGS), EC 6.3.2.9
   ATP + D-Glutamate + UDP-N-acetylmuramoyl-L-alanine -> ADP + H+ + Phosphate + UDP-N-acetylmuramoyl-L-alanyl-D-glutamate  (cytosol)
   Genes: WP_078768413.1

25. UDP-N-acetylmuramoyl-L-alanyl-D-glutamyl-meso-2,6-diaminopimelate synthetase (UAAGDS), EC 6.3.2.13
   Meso-2,6-Diaminoheptanedioate + ATP + UDP-N-acetylmuramoyl-L-alanyl-D-glutamate -> ADP + H+ + Phosphate + UDP-N-acetylmuramoyl-L-alanyl-D-gamma-glutamyl-meso-2,6-diaminopimelate  (cytosol)
   Genes: WP_078767976.1 or WP_078768121.1

26. Alpha-D-glucose cytidylyltransferase (G1PCTYT), EC 2.7.7.33
   CTP + D-Glucose 1-phosphate + H+ <-> Diphosphate + CDP-glucose  (cytosol)

27. CDP glucose 4 6 dehydratase (CDPGLC46DH), EC 4.2.1.45
   CDP-glucose -> H2O + CDP-4-dehydro-6-deoxy-D-glucose  (cytosol)

28. CDP 4 dehydro 6 deoxyglucose reductase (CDP4D6DGLCRx)
   H+ + Nicotinamide adenine dinucleotide - reduced + CDP-4-dehydro-6-deoxy-D-glucose -> H2O + Nicotinamide adenine dinucleotide + CDP-4-dehydro-3-6-dideoxy-D-glucose  (cytosol)

29. CDP abequose synthase (CDPABEQS)
   H+ + Nicotinamide adenine dinucleotide - reduced + CDP-4-dehydro-3-6-dideoxy-D-glucose -> Nicotinamide adenine dinucleotide + CDP-abequose  (cytosol)

30. Abequosyl transferase (UDCPAT)
   CDP-abequose + Undecaprenyl diphosphate galactose-rhamnose-mannose -> CDP + H+ + Undecaprenyl diphosphate galactose-rhamnose-mannose-abequose  (cytosol)

31. O-antigen Acetyl-Transferase (OACT)
   Acetyl-CoA + Undecaprenyl diphosphate galactose-rhamnose-mannose-abequose -> Coenzyme A + Undecaprenyl diphosphate galactose-rhamnose-mannose-abequose-acetyl  (cytosol)

32. Glucose-1-phosphate thymidylyltransferase (G1PTT), EC 2.7.7.24
   DTTP + D-Glucose 1-phosphate + H+ -> DTDPglucose + Diphosphate  (cytosol)
   Genes: WP_078767807.1 or WP_078769064.1

33. DTDPglucose 4,6-dehydratase (TDPGDH), EC 4.2.1.46
   DTDPglucose -> DTDP-4-dehydro-6-deoxy-D-glucose + H2O  (cytosol)
   Genes: WP_078767806.1 or WP_078768231.1

34. DTDP-4-dehydrorhamnose 3,5-epimerase (TDPDRE), EC 5.1.3.13
   DTDP-4-dehydro-6-deoxy-D-glucose -> DTDP-4-dehydro-6-deoxy-L-mannose  (cytosol)
   Genes: WP_078767804.1

35. DTDP-4-dehydrorhamnose reductase (TDPDRR), EC 1.1.1.133
   DTDP-4-dehydro-6-deoxy-L-mannose + H+ + Nicotinamide adenine dinucleotide phosphate - reduced -> DTDP-L-rhamnose + Nicotinamide adenine dinucleotide phosphate  (cytosol)
   Genes: WP_078767805.1

36. Rhamnosyl transferase (UDCPRT)
   DTDP-L-rhamnose + Undecaprenyl diphosphate galactose -> DTDP + H+ + Undecaprenyl diphosphate galactose-rhamnose  (cytosol)

37. Mannosyl transferase (UDCPMT)
   GDP-D-mannose + Undecaprenyl diphosphate galactose-rhamnose -> GDP + H+ + Undecaprenyl diphosphate galactose-rhamnose-mannose  (cytosol)

38. UTP-glucose-1-phosphate uridylyltransferase (irreversible) (GALUi), EC 2.7.7.9
   D-Glucose 1-phosphate + H+ + UTP -> Diphosphate + UDPglucose  (cytosol)
   Genes: WP_078768932.1

39. UDPglucose 6-dehydrogenase (UDPGD), EC 1.1.1.22
   H2O + 2 Nicotinamide adenine dinucleotide + UDPglucose -> 3 H+ + 2 Nicotinamide adenine dinucleotide - reduced + UDP-D-glucuronate  (cytosol)

40. Glutamine-fructose-6-phosphate transaminase (GF6PTA), EC 2.6.1.16
   D-Fructose 6-phosphate + L-Glutamine -> D-Glucosamine 6-phosphate + L-Glutamate  (cytosol)
   Genes: WP_078768129.1

41. Phosphoglucosamine mutase (PGAMT), EC 5.4.2.10
   D-Glucosamine 1-phosphate <-> D-Glucosamine 6-phosphate  (cytosol)
   Genes: WP_078768742.1

42. Glutamate racemase (GLUR), EC 5.1.1.3
   D-Glutamate <-> L-Glutamate  (cytosol)
   Genes: WP_078767631.1

43. Mannose-1-phosphate guanylyltransferase (GDP) (MAN1PT2), EC 2.7.7.22
   GDP + H+ + D-Mannose 1-phosphate -> GDP-D-mannose + Phosphate  (cytosol)

44. Murein D,D-carboxypeptidase (murein5p3p) (periplasm) (MDDCP5ex), EC 3.4.16.4
   H2O + Two linked disacharide pentapeptide and tripeptide murein units (uncrosslinked, middle of chain) -> D-Alanine + Two linked disacharide tetrapeptide and tripeptide murein units (uncrosslinked, middle of chain)  (extracellular space)
   Genes: WP_078768502.1 or WP_078768773.1

45. Myo-inositol 1-phosphatase (MI1PP), EC 3.1.3.25
   H2O + 1D-myo-Inositol 1-phosphate -> Myo-Inositol + Phosphate  (cytosol)
   Genes: WP_078768120.1

46. Murein polymerizing transglycosylase (MPTGex)
   2 Undecaprenyl-diphospho-N-acetylmuramoyl-(N-acetylglucosamine)-L-ala-D-glu-meso-2,6-diaminopimeloyl-D-ala-D-ala -> 2 H+ + Two linked disacharide pentapeptide murein units (uncrosslinked, middle of chain) + 2 Undecaprenyl diphosphate  (extracellular space)
   Genes: WP_078769025.1

47. Murein crosslinking transpeptidase 1A:(A2pm->D-ala) (periplasm) (MCTP1Aex)
   Two linked disacharide pentapeptide murein units (uncrosslinked, middle of chain) -> D-Alanine + Two disacharide linked murein units, pentapeptide crosslinked tetrapeptide (A2pm->D-ala) (middle of chain)  (extracellular space)
   Genes: WP_078769025.1

48. Murein D,D-carboxypeptidase (murein5px4p) (periplasm) (MDDCP1ex), EC 3.4.16.4
   H2O + Two disacharide linked murein units, pentapeptide crosslinked tetrapeptide (A2pm->D-ala) (middle of chain) -> D-Alanine + Two disacharide linked murein units, tetrapeptide corsslinked tetrapeptide (A2pm->D-ala) (middle of chain)  (extracellular space)
   Genes: WP_078768502.1 or WP_078768773.1

49. Murein crosslinking transpeptidase 1B:(A2pm->A2pm) (periplasm) (MCTP1Bex)
   Two linked disacharide pentapeptide murein units (uncrosslinked, middle of chain) -> D-Alanyl-D-alanine + Two disacharide linked murein units, pentapeptide corsslinked tripeptide (A2pm->A2pm) (middle of chain)  (extracellular space)
   Genes: WP_078769025.1

50. Murein D,D-carboxypeptidase (murein5p5p) (periplasm) (MDDCP3ex), EC 3.4.16.4
   H2O + Two linked disacharide pentapeptide murein units (uncrosslinked, middle of chain) -> D-Alanine + Two linked disacharide pentapeptide and tetrapeptide murein units (uncrosslinked, middle of chain)  (extracellular space)
   Genes: WP_078768502.1 or WP_078768773.1

51. Murein D,D-carboxypeptidase (murein5p4p) (periplasm) (MDDCP4ex), EC 3.4.16.4
   H2O + Two linked disacharide pentapeptide and tetrapeptide murein units (uncrosslinked, middle of chain) -> D-Alanine + Two linked disacharide tetrapeptide murein units (uncrosslinked, middle of chain)  (extracellular space)
   Genes: WP_078768502.1 or WP_078768773.1

52. Murein polymerizing transglycosylase 2 (three linked units) (MPTG2ex)
   Two linked disacharide pentapeptide murein units (uncrosslinked, middle of chain) + Undecaprenyl-diphospho-N-acetylmuramoyl-(N-acetylglucosamine)-L-ala-D-glu-meso-2,6-diaminopimeloyl-D-ala-D-ala -> H+ + Three linked disacharide pentapeptide murein units (uncrosslinked, middle of chain) + Undecaprenyl diphosphate  (extracellular space)
   Genes: WP_078769025.1

53. Murein crosslinking transpeptidase 1A:(A2pm->D-ala) (periplasm) (MCTP2Aex)
   Three linked disacharide pentapeptide murein units (uncrosslinked, middle of chain) -> 2 D-Alanine + Three disacharide linked murein units (pentapeptide crosslinked tetrapeptide (A2pm->D-ala) tetrapeptide corsslinked tetrapeptide (A2pm->D-ala)) (middle of chain)  (extracellular space)
   Genes: WP_078769025.1

54. Murein D,D-carboxypeptidase (murein5px4px4p) (periplasm) (MDDCP2ex), EC 3.4.16.4
   H2O + Three disacharide linked murein units (pentapeptide crosslinked tetrapeptide (A2pm->D-ala) tetrapeptide corsslinked tetrapeptide (A2pm->D-ala)) (middle of chain) -> D-Alanine + Three disacharide linked murein units (tetrapeptide crosslinked tetrapeptide (A2pm->D-ala) & tetrapeptide corsslinked tetrapeptide (A2pm->D-ala)) (middle of chain)  (extracellular space)
   Genes: WP_078768502.1 or WP_078768773.1

55. Undecaprenyl-diphosphatase (UDCPDP)
   H2O + Undecaprenyl diphosphate -> H+ + Phosphate + Undecaprenyl phosphate  (cytosol)

56. Undecaprenol-phosphate galactosephosphotransferase (UDCPGT)
   2 H+ + Undecaprenyl phosphate + UDPgalactose -> UMP + Undecaprenyl diphosphate galactose  (cytosol)

Genes: WP_078767740.1, WP_078767549.1, WP_078767807.1, WP_078769064.1, WP_078768932.1, WP_078768129.1, WP_078767631.1, WP_078769025.1, WP_078768502.1, WP_078768773.1, WP_078768120.1, WP_078767978.1, WP_078768742.1, WP_078767804.1, WP_078767805.1, WP_078767806.1, WP_078768231.1, WP_078767976.1, WP_078768121.1, WP_078767944.1, WP_078767981.1, WP_078767980.1, WP_078768413.1, WP_078768986.1, WP_078767955.1, WP_078767977.1